Organism: Cerasibacillus quisquiliarum. Proteins placed by automatic annotation (unreviewed entries).

Sub-pathway: 7,8-dihydroneopterin triphosphate from GTP
Step 1 of 1: GTP cyclohydrolase I (EC 3.5.4.16). Genes: folE2 (CQU01_07720, A0A511UVE6)
  GTP + H2O = 7,8-dihydroneopterin 3'-triphosphate + formate + H(+) [RHEA:17473]

Pathway: 7,8-dihydroneopterin triphosphate biosynthesis (cofactor biosynthesis) in Cerasibacillus quisquiliarum.
